Tricarboxylic acid cycle in Deinococcus terrestris

Class: Carbohydrate metabolism. Proteins placed by automatic annotation (unreviewed entries).

Sub-pathway: isocitrate from oxaloacetate
Step 1 of 2: citrate synthase (unknown stereospecificity) (EC 2.3.3.16); citrate (Si)-synthase (EC 2.3.3.1). Genes: F8S09_05435 (A0A7X1NUU8)
  oxaloacetate + acetyl-CoA + H2O = citrate + CoA + H(+) [RHEA:16845]
Step 2 of 2: aconitate hydratase (EC 4.2.1.3); 2-methylisocitrate dehydratase (EC 4.2.1.99). Genes: acnA (F8S09_09435, A0A7X1TRN0)
  citrate = D-threo-isocitrate [RHEA:10336]
  (2S,3R)-3-hydroxybutane-1,2,3-tricarboxylate = 2-methyl-cis-aconitate + H2O [RHEA:17941]

Sub-pathway: succinate from succinyl-CoA (ligase route)
Step 1 of 1: succinate--CoA ligase (ADP-forming) (EC 6.2.1.5); succinate--CoA ligase (GDP-forming) (EC 6.2.1.4). Genes: sucC (F8S09_03315, A0A7X1TQR7), sucD (F8S09_03320, A0A7X1TQX9)
  succinate + ATP + CoA = succinyl-CoA + ADP + phosphate [RHEA:17661]
  GTP + succinate + CoA = succinyl-CoA + GDP + phosphate [RHEA:22120]

Sub-pathway: fumarate from succinate (eukaryal route)
Step 1 of 1: succinate dehydrogenase (EC 1.3.5.1). Genes: F8S09_05025 (A0A7X1NVA4)
  a quinone + succinate = fumarate + a quinol [RHEA:40523]

Sub-pathway: (S)-malate from fumarate
Step 1 of 1: fumarate hydratase (EC 4.2.1.2). Genes: fumC (F8S09_10055, A0A7X1NWD4)
  (S)-malate = fumarate + H2O [RHEA:12460]
